XMP biosynthesis via de novo pathway in Krasilnikovia cinnamomea

Class: Purine metabolism. Proteins placed by automatic annotation (unreviewed entries).

Sub-pathway: XMP from IMP
Step 1 of 1: IMP dehydrogenase (EC 1.1.1.205). Genes: guaB (EV385_3867, A0A4V2G7B9)
  IMP + NAD(+) + H2O = XMP + NADH + H(+) [RHEA:11708]
